Carbohydrate-active enzymes of one genome, by CAZy family (locus or protein name [GenBank protein]).
Glycoside Hydrolases (GH) in 57 proteins; GlycosylTransferases (GT) in 67 proteins; Polysaccharide Lyases (PL) in 1 proteins; Carbohydrate Esterases (CE) in 4 proteins; Carbohydrate-Binding Modules (CBM) in 8 proteins

GH1
  SS05631_c27470 [ASY57676.1]
GH2
  SS05631_b50390 [ASY59131.1]
  SS05631_c19530 [ASY56885.1]
GH3
  SS05631_c35410 [ASY58455.1]
  SS05631_c13090 [ASY56254.1]
GH4
  SS05631_b50530 [ASY59145.1]
  SS05631_b50480 [ASY59140.1]
GH8
  SS05631_b57360 [ASY59828.1]
GH12
  SS05631_a48680 (fragment) [ASY61251.1]
GH13
  SS05631_c03610 [ASY55318.1]
  SS05631_b56500 [ASY59742.1]
  SS05631_c24750 [ASY57405.1]
GH16
  SS05631_b55470 [ASY59639.1]
  SS05631_b58150 [ASY59907.1]
  SS05631_b57060 [ASY59798.1]
  SS05631_c13840 [ASY56322.1]
GH20
  SS05631_b58500 [ASY59942.1]
GH23
  SS05631_c17230 [ASY56656.1]
  SS05631_c22600 [ASY57191.1]
  SS05631_a44680 [ASY60851.1]
  SS05631_c07950 [ASY55747.1]
  SS05631_c22660 [ASY57197.1]
  SS05631_a44720 [ASY60855.1]
GH25
  SS05631_c05810 [ASY55536.1]
  SS05631_b63510 [ASY60443.1]
  SS05631_c22700 [ASY57201.1]
GH26
  SS05631_b55950 [ASY59687.1]
GH28
  SS05631_b56140 [ASY59706.1]
GH32
  SS05631_b60680 [ASY60160.1]
GH33
  SS05631_b56710 [ASY59763.1]
GH43+CBM91
  SS05631_c19440 [ASY56876.1]
GH51
  SS05631_c09320 [ASY55884.1]
GH94
  SS05631_c20820 (fragment) [ASY57013.1]
  SS05631_c20810 (fragment) [ASY57012.1]
GH102
  SS05631_c37790 [ASY58691.1]
GH103
  SS05631_c22710 [ASY57202.1]
  SS05631_c37400 [ASY58652.1]
  SS05631_c39970 [ASY58902.1]
  SS05631_c32750 [ASY58196.1]
GH105
  SS05631_b56150 [ASY59707.1]
GH127
  SS05631_b55280 [ASY59620.1]
GH144
  SS05631_c23440 (fragment) [ASY57275.1]
  SS05631_c23430 (fragment) [ASY57274.1]
  SS05631_c20800 [ASY57011.1]
GH148
  SS05631_b54790 [ASY59571.1]
GH154
  SS05631_c15790 [ASY56512.1]
GH176
  SS05631_b56270 [ASY59719.1]
GHnc
  SS05631_c15660 [ASY56502.1]
  SS05631_c03390 [ASY55296.1]
  SS05631_c23790 [ASY57309.1]
  SS05631_c20420 [ASY56974.1]
GT1
  SS05631_b59540 [ASY60046.1]
  SS05631_b59520 [ASY60044.1]
GT2
  succinoglycan biosynthesis protein ExoA, partial (fragment) [AGZ58873.1]
  N-acetylglucosaminyltransferase, partial (NodC) (fragment) [AGZ59113.1]
  SS05631_a43130 [ASY60697.1]
  SS05631_b57380 [ASY59830.1]
  SS05631_c17290 [ASY56662.1]
  SS05631_b55430 [ASY59635.1]
  SS05631_c07790 [ASY55732.1]
  SS05631_c13870 [ASY56325.1]
  SS05631_b55450 [ASY59637.1]
  SS05631_b55510 [ASY59643.1]
  SS05631_b53940 [ASY59486.1]
  SS05631_c03540 [ASY55311.1]
  SS05631_b54780 [ASY59570.1]
  SS05631_b55960 [ASY59688.1]
  SS05631_b58260 [ASY59918.1]
  SS05631_b58250 (fragment) [ASY59917.1]
  SS05631_b56070 [ASY59699.1]
  SS05631_b55440 [ASY59636.1]
GT2+GT2
  SS05631_c13880 [ASY56326.1]
GT4
  SS05631_b58050 [ASY59897.1]
  SS05631_b53370 [ASY59429.1]
  SS05631_b59940 [ASY60086.1]
  SS05631_b59670 [ASY60059.1]
  SS05631_b54750 [ASY59567.1]
  SS05631_b63990 [ASY60491.1]
  SS05631_b53360 [ASY59428.1]
  SS05631_b54760 [ASY59568.1]
  SS05631_b59530 [ASY60045.1]
  SS05631_c17300 [ASY56663.1]
  SS05631_b59950 [ASY60087.1]
  SS05631_b58010 [ASY59893.1]
  SS05631_b59690 [ASY60061.1]
  SS05631_c17310 [ASY56664.1]
  SS05631_c31250 [ASY58047.1]
  SS05631_b50110 (fragment) [ASY59103.1]
  SS05631_b59810 [ASY60073.1]
  SS05631_c17320 [ASY56665.1]
  SS05631_c09780 [ASY55929.1]
GT5
  SS05631_c33240 [ASY58244.1]
  SS05631_b60950 [ASY60187.1]
GT8
  SS05631_c31910 [ASY58112.1]
GT19
  SS05631_c12900 [ASY56235.1]
GT20
  SS05631_a47770 [ASY61160.1]
  SS05631_b52940 [ASY59386.1]
GT21
  SS05631_b49790 [ASY59071.1]
GT28
  SS05631_c22480 [ASY57179.1]
GT30
  SS05631_c05150 [ASY55470.1]
GT35
  SS05631_c33210 [ASY58241.1]
GT41
  SS05631_c02780 [ASY55235.1]
GT51
  SS05631_c10900 [ASY56040.1]
  SS05631_c02110 [ASY55170.1]
  SS05631_b58950 [ASY59987.1]
  SS05631_c36880 [ASY58600.1]
  SS05631_c07470 [ASY55700.1]
  SS05631_c39390 [ASY58845.1]
GT83
  SS05631_c07780 [ASY55731.1]
GT84+GH189+GH94
  SS05631_c37060 [ASY58618.1]
GT107
  SS05631_b61720 [ASY60264.1]
  SS05631_b61620 [ASY60254.1]
  SS05631_b54800 [ASY59572.1]
  SS05631_c15650 [ASY56501.1]
GT119
  SS05631_c22490 [ASY57180.1]
GTnc
  SS05631_c05450 [ASY55500.1]
  SS05631_b58040 [ASY59896.1]
  SS05631_b61680 [ASY60260.1]
PL1
  SS05631_b59780 [ASY60070.1]
CE4
  SS05631_b59090 (fragment) [ASY60001.1]
  SS05631_c24980 [ASY57428.1]
CE9
  SS05631_c39660 [ASY58872.1]
CE11
  SS05631_c22410 [ASY57172.1]
CBM48+GH13
  SS05631_c33260 [ASY58246.1]
  SS05631_b60840 [ASY60176.1]
  SS05631_b60820 [ASY60174.1]
  SS05631_c33220 [ASY58242.1]
CBM50
  SS05631_c08520 [ASY55804.1]
  SS05631_c32590 [ASY58180.1]
CBM50+CBM50
  SS05631_c13210 [ASY56266.1]

This is Sinorhizobium sp. CCBAU 05631.